A KEGG organism pathway
Organism: Gracilinema caldarium (Prokaryotes > Bacteria > Spirochaetota > Gracilinema)
Projected from a reference pathway through KEGG orthologs, so not all of it need apply to this organism.

Reaction sequence 1 (genes listed for only part of it)
1. Malonyl-[acyl-carrier protein] => Malonyl-[acp] methyl ester. Reaction R09543. No gene is listed for this step.
2. Malonyl-[acp] methyl ester => 3-Ketoglutaryl-[acp] methyl ester. Malonyl-[acp] methyl ester + Malonyl-[acyl-carrier protein] <=> 3-Ketoglutaryl-[acp] methyl ester + CO2 + Acyl-carrier protein (R10115, EC 2.3.1.179). Catalysed by 3-oxoacyl-[acyl-carrier-protein] synthase II: Spica_2038.
3. 3-Ketoglutaryl-[acp] methyl ester => 3-Hydroxyglutaryl-[acp] methyl ester. 3-Ketoglutaryl-[acp] methyl ester + NADPH + H+ <=> 3-Hydroxyglutaryl-[acp] methyl ester + NADP+ (R10116, EC 1.1.1.100). Catalysed by 3-oxoacyl-[acyl-carrier protein] reductase: Spica_0306, Spica_2037, Spica_0233.
4. 3-Hydroxyglutaryl-[acp] methyl ester => Enoylglutaryl-[acp] methyl ester. 3-Hydroxyglutaryl-[acp] methyl ester <=> Enoylglutaryl-[acp] methyl ester + H2O (R10117, EC 4.2.1.59). Catalysed by 3-hydroxyacyl-[acyl-carrier-protein] dehydratase: Spica_2039.
5. Enoylglutaryl-[acp] methyl ester => Glutaryl-[acp] methyl ester. Reaction R10118. No gene is listed for this step.
6. Glutaryl-[acp] methyl ester => 3-Ketopimeloyl-[acp] methyl ester. Glutaryl-[acp] methyl ester + Malonyl-[acyl-carrier protein] <=> 3-Ketopimeloyl-[acp] methyl ester + CO2 + Acyl-carrier protein (R10119, EC 2.3.1.179). Catalysed by 3-oxoacyl-[acyl-carrier-protein] synthase II: Spica_2038.
7. 3-Ketopimeloyl-[acp] methyl ester => 3-Hydroxypimeloyl-[acp] methyl ester. 3-Ketopimeloyl-[acp] methyl ester + NADPH + H+ <=> 3-Hydroxypimeloyl-[acp] methyl ester + NADP+ (R10120, EC 1.1.1.100). Catalysed by 3-oxoacyl-[acyl-carrier protein] reductase: Spica_0306, Spica_2037, Spica_0233.
8. 3-Hydroxypimeloyl-[acp] methyl ester => Enoylpimeloyl-[acp] methyl ester. 3-Hydroxypimeloyl-[acp] methyl ester <=> Enoylpimeloyl-[acp] methyl ester + H2O (R10121, EC 4.2.1.59). Catalysed by 3-hydroxyacyl-[acyl-carrier-protein] dehydratase: Spica_2039.
9. Enoylpimeloyl-[acp] methyl ester => Pimeloyl-[acyl-carrier protein] methyl ester. Reaction R10122. No gene is listed for this step.
10. Pimeloyl-[acyl-carrier protein] methyl ester => Pimeloyl-[acyl-carrier protein]. Reaction R09725. No gene is listed for this step.

Further reactions
Dethiobiotin => Biotin. Dethiobiotin + Sulfur donor + 2 S-Adenosyl-L-methionine + 2 e- + 2 H+ <=> Biotin + 2 L-Methionine + 2 5'-Deoxyadenosine (R01078, EC 2.8.1.6). Catalysed by biotin synthase: Spica_1875.
Biotin => Biotinyl-5'-AMP. ATP + Biotin <=> Diphosphate + Biotinyl-5'-AMP (R01074, EC 6.3.4.15). Catalysed by BirA family transcriptional regulator, biotin operon repressor / biotin---[acetyl-CoA-carboxylase] ligase: Spica_0562, Spica_1311.
Biotinyl-5'-AMP => Holo-[carboxylase]. Biotinyl-5'-AMP + Apo-[carboxylase] <=> AMP + Holo-[carboxylase] (R05145, EC 6.3.4.15). Catalysed by BirA family transcriptional regulator, biotin operon repressor / biotin---[acetyl-CoA-carboxylase] ligase: Spica_0562, Spica_1311.

Compounds on the reference map, across all species
L-Lysine; Urea; Biotin; 7,8-Diaminononanoate; Pimeloyl-CoA; 8-Amino-7-oxononanoate; Malonyl-[acyl-carrier protein]; Biotinyl-CoA; Dethiobiotin; Pimelate; Biocytin; Biotinyl-5'-AMP; Holo-[carboxylase]; Malonyl-[acp] methyl ester; Pimeloyl-[acyl-carrier protein]; Pimeloyl-[acyl-carrier protein] methyl ester; 3-Ketoglutaryl-[acp] methyl ester; 3-Hydroxyglutaryl-[acp] methyl ester; Enoylglutaryl-[acp] methyl ester; Glutaryl-[acp] methyl ester; 3-Ketopimeloyl-[acp] methyl ester; 3-Hydroxypimeloyl-[acp] methyl ester; Enoylpimeloyl-[acp] methyl ester; Bisnorbiotin; Tetranorbiotin; Biotin sulfoxide; Biotin sulfone; Long-chain acyl-[acyl-carrier protein]; 8-Amino-7-(carboxyamino)nonanoate

This pathway is Biotin metabolism - Gracilinema caldarium.
KEGG pathway scd00780
Class: Metabolism > Metabolism of cofactors and vitamins

Biotin (vitamin H or vitamin B7) is the essential cofactor of biotin-dependent carboxylases, such as pyruvate carboxylase and acetyl-CoA carboxylase. Mammals cannot synthesize biotin, while in bacteria, fungi, and plants it is synthesized from pimelate thioester through different pathways. In E. coli and many organisms, pimelate thioester is derived from malonyl-ACP. The pathway starts with the methylation to malonyl-ACP methyl ester, followed by the fatty acid chain elongation cycle to form pimeloyl-ACP methyl ester, which is then demethylated to form pimeloyl-ACP. Pimeloyl-ACP is converted to biotin through the final four steps in the biotin bicyclic ring assembly, which are conserved among biotin-producing organisms. In B. subtilis, biotin is derived from pimeloyl-ACP formed by oxidative cleavage of long-chain acyl-ACPs. Some bacteria synthesize biotin from pimeloyl-CoA derived from pimelate. Biotin is covalently attached to biotin-dependent carboxylase by biotin protein ligase, also known as holocarboxylase synthase in mammals, to form an active holocarboxylase. After degradation of the biotinylated carboxylase into biocytin, it is further degraded by biotinidase to release free biotin, which is recycled in holocarboxylase synthesis. Biotin is catabolized by beta-oxidation of the valeric acid side chain or oxidation of sulfur in the heterocyclic ring.

Related pathways
Fatty acid biosynthesis; Lysine degradation
